Pathway: Carotenoid biosynthesis - Streptomyces luomodiensis
KEGG pathway sluo00906
Organism: Streptomyces luomodiensis (Prokaryotes > Bacteria > Actinomycetota > Streptomyces)
The steps and any description are KEGG's general ones. This genome's genes are matched to them by orthology.
Class: Metabolism > Metabolism of terpenoids and polyketides

Lycopene biosynthesis, geranylgeranyl-PP => lycopene (module M00097, complete in this genome):
1. Geranylgeranyl diphosphate => Prephytoene diphosphate. 2 Geranylgeranyl diphosphate <=> Diphosphate + Prephytoene diphosphate (R02065, EC 2.5.1.32). Catalysed by 15-cis-phytoene synthase: PS467_02390, hpnD (PS467_33035).
2. Prephytoene diphosphate => 15-cis-Phytoene. Prephytoene diphosphate <=> Diphosphate + 15-cis-Phytoene (R04218, EC 2.5.1.32). Catalysed by 15-cis-phytoene synthase: PS467_02390, hpnD.
3. 15-cis-Phytoene => 15,9'-dicis-Phytofluene. Reaction R09653. No gene is listed for this step.
4. 15,9'-dicis-Phytofluene => 9,15,9'-tricis-zeta-Carotene. Reaction R09654. No gene is listed for this step.
5. 9,15,9'-tricis-zeta-Carotene => 9,9'-dicis-zeta-Carotene. Reaction R09655. No gene is listed for this step.
6. 9,9'-dicis-zeta-Carotene => 7,9,9'-tricis-Neurosporene. Reaction R09656. No gene is listed for this step.
7. 7,9,9'-tricis-Neurosporene => 7,9,7',9'-tetracis-Lycopene. Reaction R09658. No gene is listed for this step.
8. 7,9,7',9'-tetracis-Lycopene => Lycopene. Reaction R07512. No gene is listed for this step.
9. From the product of step 2: 15-cis-Phytoene => all-trans-Phytofluene. 15-cis-Phytoene + Acceptor <=> all-trans-Phytofluene + Reduced acceptor (R09692, EC 1.3.99.28, 1.3.99.29, 1.3.99.31). Catalysed by phytoene desaturase: crtI (PS467_02385).
10. all-trans-Phytofluene => all-trans-zeta-Carotene. all-trans-Phytofluene + Acceptor <=> all-trans-zeta-Carotene + Reduced acceptor (R04787, EC 1.3.99.28, 1.3.99.29, 1.3.99.31). Catalysed by phytoene desaturase: crtI.
11. all-trans-zeta-Carotene => all-trans-Neurosporene. all-trans-zeta-Carotene + Reduced acceptor + Oxygen <=> all-trans-Neurosporene + 2 H2O + Acceptor (R04798, EC 1.3.99.26, 1.3.99.28, 1.3.99.31). Catalysed by phytoene desaturase: crtI.
12. all-trans-Neurosporene => Lycopene. all-trans-Neurosporene + Reduced acceptor + Oxygen <=> Lycopene + Acceptor + 2 H2O (R04800, EC 1.3.99.26, 1.3.99.31). Catalysed by phytoene desaturase: crtI.

Zeaxanthin biosynthesis, lycopene => beta-carotene => zeaxanthin (module M01045, partly present):
1. Lycopene <=> gamma-Carotene (R05341, EC 5.5.1.19). Catalysed by lycopene beta-cyclase: PS467_02410.
2. gamma-Carotene <=> beta-Carotene (R03824, EC 5.5.1.19). Catalysed by lycopene beta-cyclase: PS467_02410.
3. beta-Carotene => beta-Cryptoxanthin. Reaction R07558. No gene is listed for this step.
4. beta-Cryptoxanthin => Zeaxanthin. Reaction R07559. No gene is listed for this step.

Further reactions:
* delta-Carotene <=> alpha-Carotene (R06962, EC 5.5.1.19). Catalysed by lycopene beta-cyclase: PS467_02410.
* Prephytoene diphosphate => 15-cis-Phytoene. Prephytoene diphosphate <=> all-trans-Phytoene + Diphosphate (R07270, EC 2.5.1.32). Catalysed by 15-cis-phytoene synthase: PS467_02390, hpnD.
* all-trans-Neurosporene <=> beta-Zeacarotene (R04801, EC 5.5.1.19). Catalysed by lycopene beta-cyclase: PS467_02410.
* beta-Zeacarotene <=> 7,8-Dihydro-beta-carotene (R07856, EC 5.5.1.19). Catalysed by lycopene beta-cyclase: PS467_02410.
* gamma-Carotene => Chlorobactene. gamma-Carotene + 2 Acceptor <=> Chlorobactene + 2 Reduced acceptor (R07541, EC 1.3.99.39). Catalysed by carotenoid phi-ring synthase / carotenoid chi-ring synthase: PS467_02400.
* beta-Carotene => beta-Isorenieratene. beta-Carotene + 2 Acceptor <=> beta-Isorenieratene + 2 Reduced acceptor (R07857, EC 1.3.99.39). Catalysed by carotenoid phi-ring synthase / carotenoid chi-ring synthase: PS467_02400.
* beta-Isorenieratene => Isorenieratene. beta-Isorenieratene + 2 Acceptor <=> Isorenieratene + 2 Reduced acceptor (R07858, EC 1.3.99.39). Catalysed by carotenoid phi-ring synthase / carotenoid chi-ring synthase: PS467_02400.

Modules complete in this genome:
* Lycopene biosynthesis, geranylgeranyl-PP => lycopene (M00097)
